Glutathione metabolism in Enterovibrio norvegicus FF-454

Class: Sulfur metabolism. Proteins placed by automatic annotation (unreviewed entries).

Member: gamma-glutamyltransferase (EC 2.3.2.2); glutathione gamma-glutamate hydrolase (EC 3.4.19.13). Genes: A1OK_06640 (A0A1E5CDD9)
  an N-terminal (5-L-glutamyl)-[peptide] + an alpha-amino acid = 5-L-glutamyl amino acid + an N-terminal L-alpha-aminoacyl-[peptide] [RHEA:23904]
  an S-substituted glutathione + H2O = an S-substituted L-cysteinylglycine + L-glutamate [RHEA:59468]
  glutathione + H2O = L-cysteinylglycine + L-glutamate [RHEA:28807]
